Ascorbate and aldarate metabolism in Caulobacter sp. (strain K31)
Subsystem of Path2Models BMID000000140986, a genome-scale metabolic model of Caulobacter sp. (strain K31). It holds 6 reactions and 11 genes.
The model assigns no subsystems; reactions are grouped by the KEGG pathway of their KEGG reaction, so a group may be only a fragment of its pathway. Arrows are two-way because the pipeline did not curate directions.

1. 2,5-dioxopentanoate:NADP+ 5-oxidoreductase (MNXR5727_i), EC 1.2.1.-, 1.2.1.26, 1.2.1.3
   H2O + NADP(+) + 2,5-dioxopentanoate <=> 2 H(+) + 2-oxoglutarate + NADPH  (intracellular)
   Genes: Caul_2340 or Caul_2375 or Caul_4341 or Caul_5442

2. L-Gulono-1,4-lactone lactonohydrolase (MNXR5652_i), EC 3.1.1.17, 3.1.1.25
   H2O + L-gulono-1,4-lactone <=> H(+) + L-gulonate  (intracellular)
   Genes: Caul_0625 or Caul_3389 or MetaCyc_GH0Y_627_MONOMER

3. galactarate hydro-lyase (5-dehydro-4-deoxy-D-glucarate-forming) (MNXR2498_i), EC 4.2.1.42
   H2O + 5-dehydro-4-deoxy-D-glucarate(2-) <=> D-galactarate  (intracellular)
   Genes: MetaCyc_GH0Y_1556_MONOMER

4. UDP-glucose:NAD+ 6-oxidoreductase (MNXR24865_i), EC 1.1.1.22
   H2O + UDP-D-glucose(2-) + 2 NAD(+) <=> 3 H(+) + 2 NADH(2-) + UDP-alpha-D-glucuronate(3-)  (intracellular)
   Genes: Caul_4824 or MetaCyc_GH0Y_4877_MONOMER

5. L-galactose:NAD+ 1-oxidoreductase (MNXR26808_i), EC 1.1.1.122, 1.1.1.316
   H(+) + NADH(2-) + L-galactono-1,4-lactone <=> L-galactopyranose + NAD(+)  (intracellular)
   Genes: Caul_1547

6. D-Glucuronolactone:NAD+ oxidoreductase (MNXR31570_i), EC 1.2.1.3
   3 H(+) + NADH(2-) + D-glucarate <=> D-glucurono-6,3-lactone + 2 H2O + NAD(+)  (intracellular)
   Genes: Caul_2340 or Caul_2375 or Caul_4341 or Caul_5442